Naphthalene degradation - Metabacillus endolithicus
KEGG pathway menl00626
Organism: Metabacillus endolithicus (Prokaryotes > Bacteria > Bacilli > Metabacillus)
Derived from the reference map by orthology, which does not show that the pathway is active here.
Class: Metabolism > Xenobiotics biodegradation and metabolism

Reactions:
* 1-Hydroxymethylnaphthalene => 1-Naphthaldehyde. 1-Hydroxymethylnaphthalene + NAD+ <=> 1-Naphthaldehyde + NADH + H+ (R06917, EC 1.1.1.1). Catalysed by S-(hydroxymethyl)glutathione dehydrogenase / alcohol dehydrogenase: MVE64_18375; alcohol dehydrogenase, propanol-preferring: adhP (MVE64_02115).
* (2-Naphthyl)methanol => 2-Naphthaldehyde. (2-Naphthyl)methanol + NAD+ <=> 2-Naphthaldehyde + NADH + H+ (R06927, EC 1.1.1.1). Catalysed by S-(hydroxymethyl)glutathione dehydrogenase / alcohol dehydrogenase: MVE64_18375; alcohol dehydrogenase, propanol-preferring: adhP.
